A KEGG organism pathway
Organism: Alosa sapidissima (American shad) (Eukaryotes > Animals > Fishes > other Teleostei)
Derived from the reference map by orthology, which does not show that the pathway is active here.

Interactions and regulation (reference wiring, genes placed by orthology):
  Key: -> activation, -| inhibition, => induced expression, =| repressed expression, --- binding, -+- dissociation, ..> indirect effect, -/- lost interaction, ... state change.
  trh -> trhrb group (trhrb, trhra, trhr2, 121713397 [TRHR])
  trhrb group -> gna11b group (gna11b, gnb1b, gnb2, gnb3a, gnb4a, gnb5b, gnb5a, gng3, gng5, gng7, gng8, gng10, gng12b, gng13b, gng13a, gngt1, gngt2b, 121679615 [GNAQ], 121713482 [GNB1], 121685449 [GNG4], si:dkey-204f11.64, si:ch211-286b5.5, 121700393 [GNG12])
  gna11b group -> plcb4a group (plcb4a, plcb2, 121692852 [PLCB], 121711792 [PLCB], 121711885 [PLCB])
  nppa -> npr1a/npr1b; npr3
  npr1a/npr1b -> 3',5'-Cyclic GMP
  3',5'-Cyclic GMP -> prkg1b group (prkg1b, prkg3, prkg2, 121685533 [PRKG1], 121685744 [PRKG2])
  npr3 -> gnai1 group (gnai1, gnai2b, gnai3, gnaia, gnb1b, gnb2, gnb3a, gnb4a, gnb5b, gnb5a, gng3, gng5, gng7, gng8, gng10, gng12b, gng13b, gng13a, gngt1, gngt2b, 121706558 [GNAI], 121713482 [GNB1], 121685449 [GNG4], si:dkey-204f11.64, si:ch211-286b5.5, 121700393 [GNG12])
  gnai1 group -| adcy2b group (adcy2b, adcy2a, adcy3a, adcy5, adcy6b, adcy6a, adcy7, adcy8, adcy9a, 121677507 [ADCY1], 121724947 [ADCY1], 121712349 [ADCY3], si:ch211-132f19.7, si:dkey-206f10.1)
  adcy2b group -> 3',5'-Cyclic AMP
  3',5'-Cyclic AMP -> prkacba group (prkacba, prkacaa, prkacbb, prkacab)
  Urodilatin -> npr3; npr1a/npr1b
  ghrh -> ghrhrl
  ghrhrl -> gnas group (gnas, gnb1b, gnb2, gnb3a, gnb4a, gnb5b, gnb5a, gng3, gng5, gng7, gng8, gng10, gng12b, gng13b, gng13a, gngt1, gngt2b, 121705150 [GNAS], 121713482 [GNB1], 121685449 [GNG4], si:dkey-204f11.64, si:ch211-286b5.5, 121700393 [GNG12])
  gnas group -> adcy2b group
  sst1.2/sst1.1/sst5 -> 121704876 [SSTR2]/121706092 [SSTR3]
  121704876 [SSTR2]/121706092 [SSTR3] -> gnai1 group
  gnrh2 -> 121682350 [GNRHR]/121696227 [GNRHR]
  121682350 [GNRHR]/121696227 [GNRHR] -> gna11b group; gnas group
  crhb/ucn1 -> crhr1/crhr2/121704974 [CRHR1]
  crhr1/crhr2/121704974 [CRHR1] -> gna11b group; gnai1 group; gnas group
  nppc/nppcl2/nppal -> 121678369 [NPR2]/121680343 [NPR2]/121690390 [NPR2]; npr3
  121678369 [NPR2]/121680343 [NPR2]/121690390 [NPR2] -> 3',5'-Cyclic GMP
  L-Noradrenaline/L-Adrenaline -> adra1aa group (adra1aa, adra1ba, adra1d, 121694663 [ADRA1B]); adra2a group (adra2a, adra2b, adra2da, adra2db, adra2c, 121680216 [ADRA2B], 121690421 [ADRA2C]); adrb1 group (adrb1, adrb2a, adrb2b, adrb3a)
  adrb1 group -> gnas group; gnai1 group
  adra2a group -> gnai1 group
  adra1aa group -> gna11b group
  prlh2 -> prlhr2b group (prlhr2b, prlh2r, prlhr2a, si:dkey-202l22.3)
  prlhr2b group -> gna11b group; gnai1 group
  hcrtr2 -> gna11b group; gnas group
  agt -> agtr1b/agtr1a; agtr2
  agtr2 -> gnai1 group
  gnai1 group -> nos1
  agtr1b/agtr1a -> gna11b group
  hamp -| slc40a1/si:ch211-254p10.2
  Dopamine -> drd1a/drd1b; drd2a group (drd2a, drd2b, drd2l, drd3, drd4b, drd4-rs, drd4a); the complex of drd1a/drd1b + drd2a/drd2b/drd2l
  drd2a group -> gnai1 group
  drd1a/drd1b -> gnas group
  drd1a/drd1b -> gna11b group
  drd1a/drd1b --- drd2a/drd2b/drd2l
  oxt -> oxtra/oxtrb
  oxtra/oxtrb -> gna11b group
  121680024 [AVP] -> avpr2l/avpr2b.1/avpr2aa
  avpr2l/avpr2b.1/avpr2aa -> gna11b group
  mchr1b group (mchr1b, mchr1a, mchr2b, mchr2a) -> gna11b group; gnai1 group
  igf2b/121682149 [IGF2] -> 121694719 [IGF1R]/121723688 [IGF1R]
  121694719 [IGF1R]/121723688 [IGF1R] -> irs1 group (irs1, irs4b, irs2b, irs4a)
  irs1 group -> pik3ca group (pik3ca, pik3cb, pik3cd, pik3r3b, pik3r1, pik3r2, zgc:158659, 121677505 [PIK3R1_2_3])
  ins/121709285 [INS] -> insrb/insra
  insrb/insra -> irs1 group
  gcgb/121698228 [GCG] -> gcgra/121700121 [GCGR]
  gcgra/121700121 [GCGR] -> gnas group; gna11b group
  penkb/penka/pdyn -> oprd1a group (oprd1a, oprd1b, oprk1, oprm1, oprl1, 121688175 [OPRK1], 121713446 [OPRL1])
  oprd1a group -> gna11b group; gnai1 group
  tshba/cga/121713690 [TSHB] -> tshr
  tshr -> gnas group; gna11b group
  beta-Endorphin -> oprd1a group
  jak2a -> stat5a/121699849 [STAT5B]
  epoa -> epor
  epor -> jak2a
  ghrl -> ghsra
  ghsra -> gnas group; gna11b group
  cga -> fshr
  fshr -> gnas group
  3',5'-Cyclic AMP -> rapgef3/rapgef4a/121698503 [RAPGEF4]
  cga -> lhcgr/121685045 [LHCGR]
  lhcgr/121685045 [LHCGR] -> gnas group; gna11b group
  alpha-Melanotropin/beta-Melanotropin/gamma-Melanotropin -> mc2r/mc3r/121687870 [MC4R]
  mc2r/mc3r/121687870 [MC4R] -> gnas group; gnai1 group; gna11b group
  Corticotropin -> mc2r/mc3r/121687870 [MC4R]
  si:ch211-220m17.5/121712757 [GUCA2] -> gucy2cb/gucy2ca
  gucy2cb/gucy2ca -> 3',5'-Cyclic GMP
  gip -> gipr
  gipr -> gnas group
  prl2 -> prlra
  prlra -> jak2a
  jak2a -> stat3/stat5a/121699849 [STAT5B]
  Triiodothyronine -> thrb
  vipb/121685328 [VIP] -> vipr1b group (vipr1b, vipr1a, ghrhr2, ghrhra)
  vipr1b group -> gnas group; gnai1 group; gna11b group
  Triiodothyronine -> itgav/121683783 [ITGAV]
  itgav/121683783 [ITGAV] -> plcb4a group; src/121706385 [SRC]
  Thyroxine -> itgav/121683783 [ITGAV]
  Estradiol-17beta -> esr2a
  esr2a -> src/121706385 [SRC]
  src/121706385 [SRC] -> pik3ca group
  smad1/smad5/smad9 -> smad4a group (smad4a, smad4b, smad10b, 121695598 [SMAD4])
  pth3r/pth1r -> gna11b group; gnas group
  adipoqa/adipoqb -> adipor1a/121696835 [ADIPOR]/121713438 [ADIPOR]
  adipor1a/121696835 [ADIPOR]/121713438 [ADIPOR] -> appl1
  appl1 -> stk11
  lepb -> lepr
  lepr -> jak2a
  mpl -> jak2a

Genes:
  pik3ca (121677402): (RefSeq) phosphatidylinositol 4,5-bisphosphate 3-kinase catalytic subunit alpha isoform [K00922; EC 2.7.1.153]
  pik3cb (121684403): (RefSeq) phosphatidylinositol 4,5-bisphosphate 3-kinase catalytic subunit beta isoform isoform X1 [K00922; EC 2.7.1.153]
  zgc:158659 (121689551): (RefSeq) phosphatidylinositol 4,5-bisphosphate 3-kinase catalytic subunit alpha isoform isoform X1 [K00922; EC 2.7.1.153]
  pik3cd (121714096): (RefSeq) phosphatidylinositol 4,5-bisphosphate 3-kinase catalytic subunit delta isoform [K00922; EC 2.7.1.153]
  dio1 (121678304): (RefSeq) type I iodothyronine deiodinase isoform X1 [K01562; EC 1.21.99.4]
  121677505: phosphoinositide-3-kinase regulatory subunit alpha/beta/delta [K02649]
  pik3r3b (121677655): phosphoinositide-3-kinase regulatory subunit alpha/beta/delta [K02649]
  pik3r1 (121679789): phosphoinositide-3-kinase regulatory subunit alpha/beta/delta [K02649]
  pik3r2 (121715311): phosphoinositide-3-kinase regulatory subunit alpha/beta/delta [K02649]
  adra1aa (121715034): adrenergic receptor alpha-1A [K04135]
  121694663: adrenergic receptor alpha-1B [K04136]
  adra1ba (121709951): adrenergic receptor alpha-1B [K04136]
  adra1d (121719720): adrenergic receptor alpha-1D [K04137]
  adra2a (121718751): adrenergic receptor alpha-2A [K04138]
  121680216: adrenergic receptor alpha-2B [K04139]
  adra2b (121716058): adrenergic receptor alpha-2B [K04139]
  adra2da (121681439): adrenergic receptor alpha-2C [K04140]
  121690421: adrenergic receptor alpha-2C [K04140]
  adra2db (121709084): adrenergic receptor alpha-2C [K04140]
  adra2c (121711311): adrenergic receptor alpha-2C [K04140]
  adrb1 (121700562): adrenergic receptor beta-1 [K04141]
  adrb2a (121681329): adrenergic receptor beta-2 [K04142]
  adrb2b (121710098): adrenergic receptor beta-2 [K04142]
  adrb3a (121715385): adrenergic receptor beta-3 [K04143]
  drd1a (121694740): dopamine receptor D1 [K04144]
  drd1b (121709980): dopamine receptor D1 [K04144]
  drd2a (121688227): dopamine receptor D2 [K04145]
  drd2b (121708587): dopamine receptor D2 [K04145]
  drd2l (121721339): dopamine receptor D2 [K04145]
  drd3 (121688970): dopamine receptor D3 [K04146]
  drd4b (121682382): dopamine receptor D4 [K04147]
  drd4-rs (121697714): dopamine receptor D4 [K04147]
  drd4a (121723707): dopamine receptor D4 [K04147]
  agtr1b (121688664): angiotensin II receptor type 1 [K04166]
  agtr1a (121713569): angiotensin II receptor type 1 [K04166]
  agtr2 (121710058): angiotensin II receptor type 2 [K04167]
  mc2r (121720880): melanocortin 2 receptor [K04200]
  mc3r (121713278): melanocortin 3 receptor [K04201]
  121687870: melanocortin 4 receptor [K04202]
  oprd1a (121696219): delta-type opioid receptor [K04213]
  oprd1b (121720669): delta-type opioid receptor [K04213]
  121688175: kappa-type opioid receptor [K04214]
  oprk1 (121705746): kappa-type opioid receptor [K04214]
  oprm1 (121685535): mu-type opioid receptor [K04215]
  121713446: nociceptin receptor [K04216]
  oprl1 (121714130): nociceptin receptor [K04216]
  121704876: somatostatin receptor 2 [K04218]
  121706092: somatostatin receptor 3 [K04219]
  avpr2l (121697878): arginine vasopressin receptor 2 [K04228]
  avpr2b.1 (121707255): arginine vasopressin receptor 2 [K04228]
  avpr2aa (121714117): arginine vasopressin receptor 2 [K04228]
  oxtra (121706918): oxytocin receptor [K04229]
  oxtrb (121707246): oxytocin receptor [K04229]
  hcrtr2 (121684925): hypocretin (orexin) receptor 2 [K04239]
  fshr (121697514): follicle stimulating hormone receptor [K04247]
  121685045: lutropin-choriogonadotropic hormone receptor [K04248]
  lhcgr (121685367): lutropin-choriogonadotropic hormone receptor [K04248]
  tshr (121711005): thyrotropin receptor [K04249]
  121682350: putative gonadotropin-releasing hormone II receptor isoform X1 [K04280]
  121696227: gonadotropin-releasing hormone II receptor-like [K04280]
  trhrb (121695679): thyrotropin-releasing hormone receptor [K04282]
  121713397: thyrotropin-releasing hormone receptor [K04282]
  trhra (121721507): thyrotropin-releasing hormone receptor [K04282]
  trhr2 (121724599): thyrotropin-releasing hormone receptor [K04282]
  ghsra (121724065): growth hormone secretagogue receptor a [K04284]
  prlhr2b (121680832): prolactin releasing hormone receptor [K04314]
  si:dkey-202l22.3 (121683313): prolactin releasing hormone receptor [K04314]
  prlh2r (121693337): prolactin releasing hormone receptor [K04314]
  prlhr2a (121715646): prolactin releasing hormone receptor [K04314]
  mchr1b (121704941): melanin-concentrating hormone receptor 1 [K04320]
  mchr1a (121719774): melanin-concentrating hormone receptor 1 [K04320]
  prkacba (121677747): (RefSeq) protein kinase, cAMP-dependent, catalytic, beta a isoform X1 [K04345; EC 2.7.11.11]
  prkacaa (121706083): (RefSeq) protein kinase, cAMP-dependent, catalytic, alpha, genome duplicate a [K04345; EC 2.7.11.11]
  prkacbb (121711171): (RefSeq) protein kinase, cAMP-dependent, catalytic, beta b isoform X1 [K04345; EC 2.7.11.11]
  prkacab (121719535): (RefSeq) cAMP-dependent protein kinase catalytic subunit alpha [K04345; EC 2.7.11.11]
  gna12a (121704856): guanine nucleotide-binding protein subunit alpha-12 [K04346]
  121718308: guanine nucleotide-binding protein subunit alpha-12 [K04346]
  121700393: guanine nucleotide-binding protein G(I)/G(S)/G(O) subunit gamma-12 [K04347]
  gng12b (121724928): guanine nucleotide-binding protein G(I)/G(S)/G(O) subunit gamma-12 [K04347]
  121698503: Rap guanine nucleotide exchange factor 4 [K04351]
  rapgef4a (121702644): Rap guanine nucleotide exchange factor 4 [K04351]
  jak2a (121680975): (RefSeq) tyrosine-protein kinase JAK2a isoform X1 [K04447; EC 2.7.10.2]
  121695598: mothers against decapentaplegic homolog 4 [K04501]
  smad4a (121698105): mothers against decapentaplegic homolog 4 [K04501]
  smad4b (121715017): mothers against decapentaplegic homolog 4 [K04501]
  smad10b (121720900): mothers against decapentaplegic homolog 4 [K04501]
  ins (121708808): insulin [K04526]
  121709285: insulin [K04526]
  insrb (121678153): (RefSeq) insulin receptor b [K04527; EC 2.7.10.1]
  insra (121707541): (RefSeq) insulin receptor a [K04527; EC 2.7.10.1]
  gnb1b (121707914): guanine nucleotide-binding protein G(I)/G(S)/G(T) subunit beta-1 [K04536]
  121713482: guanine nucleotide-binding protein G(I)/G(S)/G(T) subunit beta-1 [K04536]
  gnb2 (121709256): guanine nucleotide-binding protein G(I)/G(S)/G(T) subunit beta-2 [K04537]
  gnb4a (121695878): guanine nucleotide-binding protein subunit beta-4 [K04538]
  gnb5b (121682279): guanine nucleotide-binding protein subunit beta-5 [K04539]
  gnb5a (121724494): guanine nucleotide-binding protein subunit beta-5 [K04539]
  gng3 (121709357): guanine nucleotide-binding protein G(I)/G(S)/G(O) subunit gamma-3 [K04540]
  121685449: guanine nucleotide-binding protein G(I)/G(S)/G(O) subunit gamma-4 [K04541]
  gng5 (121679266): guanine nucleotide-binding protein G(I)/G(S)/G(O) subunit gamma-5 [K04542]
  si:dkey-204f11.64 (121705807): guanine nucleotide-binding protein G(I)/G(S)/G(O) subunit gamma-5 [K04542]
  si:ch211-286b5.5 (121719677): guanine nucleotide-binding protein G(I)/G(S)/G(O) subunit gamma-5 [K04542]
  gng7 (121718975): guanine nucleotide-binding protein G(I)/G(S)/G(O) subunit gamma-7 [K04543]
  gng8 (121706929): guanine nucleotide-binding protein G(I)/G(S)/G(O) subunit gamma-8 [K04544]
  gng10 (121680432): guanine nucleotide-binding protein G(I)/G(S)/G(O) subunit gamma-10 [K04545]
  gng13b (121706152): guanine nucleotide-binding protein G(I)/G(S)/G(O) subunit gamma-13 [K04547]
  gng13a (121719011): guanine nucleotide-binding protein G(I)/G(S)/G(O) subunit gamma-13 [K04547]
  gngt1 (121695248): guanine nucleotide-binding protein G(T) subunit gamma-T1 [K04548]
  gngt2b (121700212): guanine nucleotide-binding protein G(I)/G(S)/G(O) subunit gamma-T2 [K04549]
  121704974: corticotropin releasing hormone receptor 1 [K04578]
  crhr1 (121705034): corticotropin releasing hormone receptor 1 [K04578]
  crhr2 (121711134): corticotropin releasing hormone receptor 2 [K04579]
  gipr (121683487): gastric inhibitory polypeptide receptor [K04580]
  121700121: glucagon receptor [K04583]
  gcgra (121705808): glucagon receptor [K04583]
  ghrhrl (121678123): growth hormone releasing hormone receptor [K04584]
  pth3r (121700465): parathyroid hormone receptor 1 [K04585]
  pth1r (121723231): parathyroid hormone receptor 1 [K04585]
  vipr1b (121688682): vasoactive intestinal peptide receptor 1 [K04589]
  vipr1a (121693173): vasoactive intestinal peptide receptor 1 [K04589]
  ghrhr2 (121699866): vasoactive intestinal peptide receptor 1 [K04589]
  ghrhra (121715386): vasoactive intestinal peptide receptor 1 [K04589]
  gnai1 (121696957): guanine nucleotide-binding protein G(i) subunit alpha [K04630]
  121706558: guanine nucleotide-binding protein G(i) subunit alpha [K04630]
  gnai2b (121707812): guanine nucleotide-binding protein G(i) subunit alpha [K04630]
  gnai3 (121712867): guanine nucleotide-binding protein G(i) subunit alpha [K04630]
  gnaia (121724160): guanine nucleotide-binding protein G(i) subunit alpha [K04630]
  121705150: guanine nucleotide-binding protein G(s) subunit alpha [K04632]
  gnas (121706664): guanine nucleotide-binding protein G(s) subunit alpha [K04632]
  121679615: guanine nucleotide-binding protein G(q) subunit alpha [K04634]
  gna11b (121708911): guanine nucleotide-binding protein subunit alpha-11 [K04635]
  gna13a (121699590): guanine nucleotide-binding protein subunit alpha-13 [K04639]
  gna13b (121705835): guanine nucleotide-binding protein subunit alpha-13 [K04639]
  amh (121724983): muellerian-inhibiting factor [K04665]
  bmpr1aa (121684827): (RefSeq) bone morphogenetic protein receptor, type IAa isoform X1 [K04673; EC 2.7.11.30]
  121697463: bone morphogenetic protein receptor type-1A-like [K04673; EC 2.7.11.30]
  121697008: activin receptor type-1-like [K04675; EC 2.7.11.30]
  acvr1l (121714078): (RefSeq) activin receptor type-1 [K04675; EC 2.7.11.30]
  smad1 (121699665): mothers against decapentaplegic homolog 1 [K04676]
  stat3 (121705415): signal transducer and activator of transcription 3 [K04692]
  mchr2b (121694374): melanin-concentrating hormone receptor 2 [K05054]
  mchr2a (121720016): melanin-concentrating hormone receptor 2 [K05054]
  lepr (121678009): leptin receptor [K05062]
  epor (121705783): erythropoietin receptor [K05079]
  prlra (121679966): prolactin receptor [K05081]
  mpl (121678286): thrombopoietin receptor [K05082]
  121694719: insulin-like growth factor 1 receptor isoform X1 [K05087; EC 2.7.10.1]
  121723688: insulin-like growth factor 1 receptor [K05087; EC 2.7.10.1]
  121695481: cholecystokinin [K05226]
  ccka (121720750): cholecystokinin [K05226]
  pomca (121693662): proopiomelanocortin [K05228]
  sst1.2 (121684046): somatostatin [K05237]
  sst1.1 (121684259): somatostatin [K05237]
  sst5 (121689634): somatostatin [K05237]
  121680024: arginine vasopressin [K05242]
  oxt (121679825): oxytocin-neurophysin 1 [K05243]
  tshba (121707153): thyrotropin subunit beta [K05251]
  121713690: thyrotropin subunit beta [K05251]
  gnrh2 (121698627): gonadotropin-releasing hormone [K05252]
  trh (121705159): thyrotropin-releasing hormone [K05253]
  ghrl (121707640): ghrelin [K05254]
  crhb (121688350): corticotropin-releasing hormone [K05256]
  gip (121700671): gastric inhibitory polypeptide [K05258]
  gcgb (121692736): glucagon [K05259]
  121698228: glucagon [K05259]
  ghrh (121707370): growth hormone-releasing hormone [K05260]
  121685328: vasoactive intestinal peptide [K05264]
  vipb (121718357): vasoactive intestinal peptide [K05264]
  mlnr (121683261): motilin receptor [K05266]
  prlh2 (121688458): prolactin-releasing peptide [K05269]
  lepb (121697429): leptin [K05424]
  epoa (121689310): erythropoietin [K05437]
  smtla (121684502): growth hormone [K05438]
  prl2 (121697876): prolactin [K05439]
  121706385: proto-oncogene tyrosine-protein kinase Src-like isoform X1 [K05704; EC 2.7.10.2]
  src (121713857): (RefSeq) proto-oncogene tyrosine-protein kinase Src isoform X1 [K05704; EC 2.7.10.2]
  plcb4a (121692851): 1-phosphatidylinositol 4,5-bisphosphate phosphodiesterase beta-4 [K05858; EC 3.1.4.11]
  121692852: 1-phosphatidylinositol 4,5-bisphosphate phosphodiesterase beta-1 isoform X1 [K05858; EC 3.1.4.11]
  plcb2 (121693135): (RefSeq) 1-phosphatidylinositol 4,5-bisphosphate phosphodiesterase beta-2 [K05858; EC 3.1.4.11]
  121711792: 1-phosphatidylinositol 4,5-bisphosphate phosphodiesterase beta-1-like isoform X1 [K05858; EC 3.1.4.11]
  121711885: 1-phosphatidylinositol 4,5-bisphosphate phosphodiesterase beta-4-like isoform X1 [K05858; EC 3.1.4.11]
  121683783: integrin alpha V [K06487]
  itgav (121688088): integrin alpha V [K06487]
  irs4b (121689635): insulin receptor substrate 2 [K07187]
  irs2b (121704063): insulin receptor substrate 2 [K07187]
  irs4a (121709716): insulin receptor substrate 2 [K07187]
  adipoqa (121688925): adiponectin [K07296]
  adipoqb (121724479): adiponectin [K07296]
  121696835: adiponectin receptor [K07297]
  adipor1a (121706749): adiponectin receptor [K07297]
  121713438: adiponectin receptor [K07297]
  stk11 (121713960): (RefSeq) serine\/threonine-protein kinase STK11 isoform X1 [K07298; EC 2.7.11.1]
  121685533: cGMP-dependent protein kinase 1 isoform X1 [K07376; EC 2.7.11.12]
  prkg1b (121700414): (RefSeq) cGMP-dependent protein kinase 1 isoform X1 [K07376; EC 2.7.11.12]
  gnb3a (121720100): guanine nucleotide-binding protein G(I)/G(S)/G(T) subunit beta-3a [K07825]
  rapgef3 (121714213): Rap guanine nucleotide exchange factor 3 [K08014]
  121677507: adenylate cyclase type 1-like isoform X1 [K08041; EC 4.6.1.1]
  121724947: adenylate cyclase type 1-like isoform X1 [K08041; EC 4.6.1.1]
  adcy2b (121695193): (RefSeq) adenylate cyclase type 2b isoform X1 [K08042; EC 4.6.1.1]
  adcy2a (121721190): (RefSeq) LOW QUALITY PROTEIN: adenylate cyclase type 2 [K08042; EC 4.6.1.1]
  121712349: adenylate cyclase type 3-like [K08043; EC 4.6.1.1]
  adcy3a (121720633): (RefSeq) adenylate cyclase type 3 [K08043; EC 4.6.1.1]
  adcy5 (121704064): (RefSeq) LOW QUALITY PROTEIN: adenylate cyclase type 5 [K08045; EC 4.6.1.1]
  adcy6b (121713594): (RefSeq) adenylate cyclase type 6 [K08046; EC 4.6.1.1]
  adcy6a (121713660): (RefSeq) adenylate cyclase type 6 [K08046; EC 4.6.1.1]
  adcy7 (121681415): (RefSeq) adenylate cyclase type 7 isoform X1 [K08047; EC 4.6.1.1]
  adcy8 (121692625): (RefSeq) adenylate cyclase type 8 isoform X1 [K08048; EC 4.6.1.1]
  si:ch211-132f19.7 (121692897): (RefSeq) adenylate cyclase type 8 [K08048; EC 4.6.1.1]
  si:dkey-206f10.1 (121711496): (RefSeq) adenylate cyclase type 8 [K08048; EC 4.6.1.1]
  adcy9a (121719857): (RefSeq) adenylate cyclase type 9 [K08049; EC 4.6.1.1]
  121693785: monocarboxylate transporter 10-like [K08187]
  slc16a10 (121711608): (RefSeq) monocarboxylate transporter 10 [K08187]
  slc16a2 (121694559): (RefSeq) monocarboxylate transporter 8 [K08231]
  thrb (121695129): thyroid hormone receptor beta [K08362]
  cga (121693436): glycoprotein hormones alpha chain [K08522]
  esr2a (121711916): estrogen receptor beta [K08551]
  appl1 (121707440): DCC-interacting protein 13 alpha [K08733]
  121697486: solute carrier organic anion transporter family member 1C1 isoform X1 [K08747]
  121697487: solute carrier organic anion transporter family member 1C1-like isoform X1 [K08747]
  slco1d1 (121697488): (RefSeq) solute carrier organic anion transporter family, member 1D1 [K08747]
  slco1c1 (121697644): (RefSeq) solute carrier organic anion transporter family member 1C1 isoform X1 [K08747]
  121724444: solute carrier organic anion transporter family member 1C1-like isoform X1 [K08747]
  agt (121685818): angiotensinogen [K09821]
  121699849: signal transducer and activator of transcription 5B [K11224]
  stat5a (121705417): signal transducer and activator of transcription 5B [K11224]
  gucy2cb (121700014): (RefSeq) heat-stable enterotoxin receptor isoform X1 [K12320; EC 4.6.1.2]
  gucy2ca (121706305): (RefSeq) heat-stable enterotoxin receptor [K12320; EC 4.6.1.2]
  npr1a (121695379): (RefSeq) atrial natriuretic peptide receptor 1 [K12323; EC 4.6.1.2]
  npr1b (121720625): (RefSeq) atrial natriuretic peptide receptor 1 [K12323; EC 4.6.1.2]
  121678369: atrial natriuretic peptide receptor 2-like isoform X1 [K12324; EC 4.6.1.2]
  121680343: atrial natriuretic peptide receptor 2 [K12324; EC 4.6.1.2]
  121690390: atrial natriuretic peptide receptor 1-like [K12324; EC 4.6.1.2]
  npr3 (121715520): atrial natriuretic peptide clearance receptor [K12325]
  calca (121682103): calcitonin [K12332]
  121724311: calcitonin [K12332]
  nppa (121714275): natriuretic peptide A [K12334]
  nppc (121677774): natriuretic peptide C [K12336]
  nppcl2 (121689974): natriuretic peptide C [K12336]
  nppal (121713691): natriuretic peptide C [K12336]
  nos1 (121715831): (RefSeq) nitric oxide synthase, brain [K13240; EC 1.14.13.39]
  bmpr1bb (121698742): (RefSeq) bone morphogenetic protein receptor, type IBb isoform X1 [K13578; EC 2.7.11.30]
  bmpr1ba (121715018): (RefSeq) bone morphogenetic protein receptor type-1B [K13578; EC 2.7.11.30]
  121682149: insulin-like growth factor 2 [K13769]
  igf2b (121723473): insulin-like growth factor 2 [K13769]
  slc40a1 (121703933): (RefSeq) solute carrier family 40 member 1 [K14685]
  si:ch211-254p10.2 (121720795): (RefSeq) solute carrier family 40 member 1 [K14685]
  121709418: ferroxidase HEPHL1-like [K14735; EC 1.16.3.1]
  pdyn (121713137): (RefSeq) proenkephalin-B [K15840]
  irs1 (121684324): insulin receptor substrate 1 [K16172]
  smad5 (121694224): mothers against decapentaplegic homolog 5 [K16790]
  smad9 (121709498): mothers against decapentaplegic homolog 9 [K16791]
  dio2 (121693666): (RefSeq) type II iodothyronine deiodinase [K17904; EC 1.21.99.4]
  penkb (121688341): (RefSeq) proenkephalin b isoform X1 [K18832]
  penka (121716611): (RefSeq) proenkephalin a [K18832]
  121685744: LOW QUALITY PROTEIN: cGMP-dependent protein kinase 2 [K19477; EC 2.7.11.12]
  prkg3 (121711393): cGMP-dependent protein kinase 2 [K19477; EC 2.7.11.12]
  prkg2 (121714860): (RefSeq) cGMP-dependent protein kinase 2 [K19477; EC 2.7.11.12]
  hamp (121721431): hepcidin [K23106]
  ucn1 (121711058): urocortin [K23142]
  si:ch211-220m17.5 (121707240): guanylate cyclase activator 2 [K25556]
  121712757: guanylate cyclase activator 2 [K25556]

The pathway described above: Hormone signaling - Alosa sapidissima (American shad)
KEGG pathway asad04081
Class: Environmental Information Processing > Signaling molecules and interaction
